Ubiquinone biosynthesis in Pneumocystis murina B123

Class: Cofactor biosynthesis. Proteins placed by automatic annotation (unreviewed entries).

Member: 2-methoxy-6-polyprenyl-1,4-benzoquinol methylase (EC 2.1.1.201). Genes: COQ5 (PNEG_03394, M7NM61)
  a 2-methoxy-6-(all-trans-polyprenyl)benzene-1,4-diol + S-adenosyl-L-methionine = a 5-methoxy-2-methyl-3-(all-trans-polyprenyl)benzene-1,4-diol + S-adenosyl-L-homocysteine + H(+) [RHEA:28286]
Member: 3-demethylubiquinol 3-O-methyltransferase (EC 2.1.1.64); polyprenyldihydroxybenzoate methyltransferase (EC 2.1.1.114). Genes: COQ3 (PNEG_01695, M7NS43)
  a 3-demethylubiquinol + S-adenosyl-L-methionine = a ubiquinol + S-adenosyl-L-homocysteine + H(+) [RHEA:44380]
  a 3-demethylubiquinone + S-adenosyl-L-methionine = a ubiquinone + S-adenosyl-L-homocysteine [RHEA:81215]
  a 3,4-dihydroxy-5-(all-trans-polyprenyl)benzoate + S-adenosyl-L-methionine = a 4-hydroxy-3-methoxy-5-(all-trans-polyprenyl)benzoate + S-adenosyl-L-homocysteine + H(+) [RHEA:44452]
Member: 4-hydroxybenzoate polyprenyltransferase (EC 2.5.1.39). Genes: PNEG_03611 (M7NKI8)
  an all-trans-polyprenyl diphosphate + 4-hydroxybenzoate = a 4-hydroxy-3-(all-trans-polyprenyl)benzoate + diphosphate [RHEA:44504]
Member: 3-demethoxyubiquinol 3-hydroxylase (EC 1.14.99.60). Genes: COQ7 (PNEG_00662, M7PB09)
  a 5-methoxy-2-methyl-3-(all-trans-polyprenyl)benzene-1,4-diol + AH2 + O2 = a 3-demethylubiquinol + A + H2O [RHEA:50908]
Member: 4-hydroxy-3-methoxy-5-polyprenylbenzoate decarboxylase (EC 4.1.1.130). Genes: COQ4 (PNEG_00860, M7PA23)
  a 4-hydroxy-3-methoxy-5-(all-trans-polyprenyl)benzoate + H(+) = a 2-methoxy-6-(all-trans-polyprenyl)phenol + CO2 [RHEA:81179]
Member: 2-methoxy-6-polyprenylphenol 4-hydroxylase (EC 1.14.15.46); 4-hydroxy-3-polyprenylbenzoate 5-hydroxylase (EC 1.14.15.45). Genes: COQ6 (PNEG_00394, M7NVP5)
  a 2-methoxy-6-(all-trans-polyprenyl)phenol + 2 reduced [2Fe-2S]-[ferredoxin] + O2 + 2 H(+) = a 2-methoxy-6-(all-trans-polyprenyl)benzene-1,4-diol + 2 oxidized [2Fe-2S]-[ferredoxin] + H2O [RHEA:81183]
  a 4-hydroxy-3-(all-trans-polyprenyl)benzoate + 2 reduced [2Fe-2S]-[ferredoxin] + O2 + 2 H(+) = a 3,4-dihydroxy-5-(all-trans-polyprenyl)benzoate + 2 oxidized [2Fe-2S]-[ferredoxin] + H2O [RHEA:81195]
